Acetyl-CoA biosynthesis in Lentibacillus persicus

Class: Metabolic intermediate biosynthesis. Proteins placed by automatic annotation (unreviewed entries).

Sub-pathway: acetyl-CoA from acetate
Step 1 of 2: acetate kinase (EC 2.7.2.1). Genes: ackA (SAMN05216238_102404, A0A1I1TQS4)
  acetate + ATP = acetyl phosphate + ADP [RHEA:11352]
